Organism: Mesorhizobium helmanticense. Proteins placed by automatic annotation (unreviewed entries).

Member: trehalose-phosphatase (EC 3.1.3.12). Genes: otsB (C9427_02915, A0A2T4J279)
  alpha,alpha-trehalose 6-phosphate + H2O = alpha,alpha-trehalose + phosphate [RHEA:23420]

Pathway: trehalose biosynthesis (glycan biosynthesis) in Mesorhizobium helmanticense.
